Flavobacterium_sp_S1_bc01_testmultiplegenomes (TheMEMOLab/SalmonMicrobialGenomeAtlas_SMGA): Streptomycin biosynthesis
Organism: Flavobacterium sp. S1
4 reactions and 5 genes.
The model file names no subsystems; reactions are grouped by the subsystem or pathway that their identifiers have in BiGG, VMH, KEGG or MetaCyc, so a group may be only a fragment of its pathway.

1. dTTP alpha D glucose 1 phosphate thymidylyltransferase, EC 2.7.7.24
   D-Glucose 1-phosphate + DTTP -> Diphosphate + DTDPglucose  (cytosol)
   Genes: Flavobacterium_sp._S1_bc01__testmultiplegenomes.RAST.CDS.1554 or Flavobacterium_sp._S1_bc01__testmultiplegenomes.RAST.CDS.814

2. dTDPglucose 4 6 hydro lyase, EC 4.2.1.46
   DTDPglucose -> H2O + DTDP-4-dehydro-6-deoxy-D-glucose  (cytosol)
   Genes: Flavobacterium_sp._S1_bc01__testmultiplegenomes.RAST.CDS.816

3. dTDP 4 dehydro 6 deoxy D glucose 3 5 epimerase, EC 5.1.3.13
   DTDP-4-dehydro-6-deoxy-D-glucose <-> DTDP-4-dehydro-6-deoxy-L-mannose  (cytosol)
   Genes: Flavobacterium_sp._S1_bc01__testmultiplegenomes.RAST.CDS.820

4. dTDP 6 deoxy L mannose NADP plus 4 oxidoreductase, EC 1.1.1.133
   NADP+ + DTDP-L-rhamnose <-> H+ + NADPH + DTDP-4-dehydro-6-deoxy-L-mannose  (cytosol)
   Genes: Flavobacterium_sp._S1_bc01__testmultiplegenomes.RAST.CDS.818

Genes: Flavobacterium_sp._S1_bc01__testmultiplegenomes.RAST.CDS.1554, Flavobacterium_sp._S1_bc01__testmultiplegenomes.RAST.CDS.814, Flavobacterium_sp._S1_bc01__testmultiplegenomes.RAST.CDS.816, Flavobacterium_sp._S1_bc01__testmultiplegenomes.RAST.CDS.820, Flavobacterium_sp._S1_bc01__testmultiplegenomes.RAST.CDS.818